# Glycosphingolipid biosynthesis - globo and isoglobo series - Erythranthe guttata (spotted monkey flower)
KEGG pathway egt00603
Organism: Erythranthe guttata (spotted monkey flower) (Eukaryotes > Plants > Eudicots > Lopseed family)
Genes are placed on KEGG's reference pathway by orthology. The organism may not use every step.
Class: Metabolism > Glycan biosynthesis and metabolism

Reactions
Lactosylceramide => Globotriaosylceramide. UDP-D-galactose + Lactosylceramide <=> UDP + Globotriaosylceramide (R05960, EC 2.4.1.228). Catalysed by lactosylceramide 4-alpha-galactosyltransferase: 105953069, 105969062, 105970164, 105951483.
Globotriaosylceramide => Lactosylceramide. H2O + Globotriaosylceramide <=> D-Galactose + Lactosylceramide (R05961, EC 3.2.1.22). Catalysed by alpha-galactosidase: 105966143, 105954276, 105968238, 105974988, 105977584.
Globoside => Globotriaosylceramide. H2O + Globoside <=> N-Acetyl-D-galactosamine + Globotriaosylceramide (R05963, EC 3.2.1.52). Catalysed by hexosaminidase: HEXO3 (105955473), 105969500, 105952409, HEXO1 (105977772).
Globoside => IV4-alpha-Gal-Gb4Cer. UDP-D-galactose + Globoside <=> UDP + IV4-alpha-Gal-Gb4Cer (R11376, EC 2.4.1.228). Catalysed by lactosylceramide 4-alpha-galactosyltransferase: 105953069, 105969062, 105970164, 105951483.
NORint => NOR2 antigen. UDP-D-galactose + NORint <=> UDP + NOR2 antigen (R11377, EC 2.4.1.228). Catalysed by lactosylceramide 4-alpha-galactosyltransferase: 105953069, 105969062, 105970164, 105951483.
